A KEGG organism pathway
Organism: Mumia sp. ZJ1417 (Prokaryotes > Bacteria > Actinomycetota > Mumia)
Genes are placed on KEGG's reference pathway by orthology. The organism may not use every step.

[Reactions]
- D-Glucose 1-phosphate => dTDP-glucose. dTTP + D-Glucose 1-phosphate <=> Diphosphate + dTDP-glucose (R02328, EC 2.7.7.24). Catalysed by glucose-1-phosphate thymidylyltransferase: rfbA (H4N58_17600).
- dTDP-glucose => dTDP-4-oxo-6-deoxy-D-glucose. dTDP-glucose <=> dTDP-4-oxo-6-deoxy-D-glucose + H2O (R06513, EC 4.2.1.46). Catalysed by dTDP-glucose 4,6-dehydratase: rfbB (H4N58_17615).

This pathway is Acarbose and validamycin biosynthesis - Mumia sp. ZJ1417.
KEGG pathway muz00525
Class: Metabolism > Biosynthesis of other secondary metabolites
